Chromatin organisation > post-translational histone modification > histone lysine methylation > JmjC group histone demethylase activities > histone demethylase (PKDM8)
Ceratophyllum demersum, MapMan bin assignment (PLAZA 5.0)

Identifier: 12.3.3.8.5
Parent bin: Chromatin organisation > post-translational histone modification > histone lysine methylation > JmjC group histone demethylase activities

Genes assigned to this bin (2):
- CDE03G0389
- CDE06G1958
